Peroxisomal protein import

Organism: Sus scrofa
Source: Reactome R-SSC-9033241

Inferred computationally, by protein orthology, from the curated human pathway; names of forms and residue numbers follow that pathway's proteins.

Part of: Protein localization
Sub-pathways:
- TYSND1 cleaves peroxisomal proteins

References, PMID: 26367801, 26450166, 26497277, 26851075, 7719337, 3693402, 25177298, 21464226, 23798008, 7579687, 25854684, 22371489, 11397814, 26408939, 9668159, 27941306, 29321502, 26220973, 10767286, 21980954, 2654139, 16007078, 9653144, 22617146, 24865970, 28787099, 12885776, 21976670, 22747494, 24508507, 27977397, 17028012, 1680677, 26138649, 26611709, 17726030, 8858165, 27284042, 20154681, 9090381

Steps, following the curated links (steps without a link are placed after those that make their inputs):

1. Cargo of PEX5L:PEX7 translocates from the cytosol to the peroxisomal matrix
PEX5L:PEX7:Cargo:PEX13:PEX14:PEX2:PEX10:PEX12 [peroxisomal membrane] → Cargo proteins containing PTS2 [peroxisomal matrix] + PEX5L:PEX7:PEX13:PEX14:PEX2:PEX10:PEX12 [peroxisomal membrane]
Where:
  PEX5L:PEX7:Cargo:PEX13:PEX14:PEX2:PEX10:PEX12 = complex of PEX13:PEX14:PEX2:PEX10:PEX12, PEX5L:PEX7:Cargo protein
  PEX13:PEX14:PEX2:PEX10:PEX12 = complex of PEX2:PEX10:PEX12, PEX13:PEX14
  PEX2:PEX10:PEX12 = complex of PEX12, PEX2, PEX10
  PEX13:PEX14 = complex of Ghost homologue of PEX13, PEX14
  PEX5L:PEX7:Cargo protein = complex of PEX5, PEX7:Cargo proteins
  PEX7:Cargo proteins = complex of PEX7, Cargo proteins containing PTS2
  Cargo proteins containing PTS2 = any of ACAA1(1-424), AGPS(1-658), PHYH(1-338)
  PEX5L:PEX7:PEX13:PEX14:PEX2:PEX10:PEX12 = complex of PEX2:PEX10:PEX12, PEX5, PEX13:PEX14, PEX7
References, PMID: 11546814, 9090383, 15545321, 26138649, 24865970, 18712838, 28765278
Followed by: step 2

2. PEX2:PEX10:PEX12 binds PEX5L (in PEX5L:PEX7:PEX13:PEX14:PEX2:PEX10:PEX12) and Ub:UBE2D1,2,3
PEX5L:PEX7:PEX13:PEX14:PEX2:PEX10:PEX12 [peroxisomal membrane] + Ub:UBE2D1,2,3 [cytosol] → PEX2:PEX10:PEX12:PEX5L:Ub:UBE2D1,2,3:PEX7:PEX13:PEX14 [peroxisomal membrane]
Where:
  Ub:UBE2D1,2,3 = complex of ubiquitin, Ub-C85-UBE2D1,2,3
  ubiquitin = any of RPS27A(1-76), UBA52(1-76), UBC(1-76)
  Ub-C85-UBE2D1,2,3 = any of Ub-C85-UBE2D1, Ub-C85-UBE2D2, Ub-C85-UBE2D3
  Ub-C85-UBE2D1: with S-(glycyl)-L-cysteine (Cys-Gly) at 85
  Ub-C85-UBE2D2: with S-(glycyl)-L-cysteine (Cys-Gly) at 85
  Ub-C85-UBE2D3: with S-(glycyl)-L-cysteine (Cys-Gly) at 85
  PEX2:PEX10:PEX12:PEX5L:Ub:UBE2D1,2,3:PEX7:PEX13:PEX14 = complex of PEX5L:PEX7:PEX13:PEX14:PEX2:PEX10:PEX12, Ub:UBE2D1,2,3
References, PMID: 21554508, 17726030, 10562279, 19208625, 18359941
Followed by: step 3

3. PEX2:PEX10:PEX12 monoubiquitinates PEX5L at cysteine-11
PEX2:PEX10:PEX12:PEX5L:Ub:UBE2D1,2,3:PEX7:PEX13:PEX14 [peroxisomal membrane] → UBE2D1,2,3 [cytosol] + PEX2:PEX10:PEX12:Ub:PEX5L:PEX7:PEX13:PEX14 [peroxisomal membrane]
Catalyst: PEX2:PEX10:PEX12:PEX5L:Ub:UBE2D1,2,3:PEX7:PEX13:PEX14 [peroxisomal membrane], ubiquitin protein ligase activity (EC 2.3.2.-)
Where:
  UBE2D1,2,3 = any of UBE2D1, UBE2D2, UBE2D3
  PEX2:PEX10:PEX12:Ub:PEX5L:PEX7:PEX13:PEX14 = complex of PEX2:PEX10:PEX12, PEX13:PEX14, Ub:PEX5L, PEX7
  Ub:PEX5L = complex of ubiquitin, Ub-C11-PEX5L
  Ub-C11-PEX5L: with S-(glycyl)-L-cysteine (Cys-Gly) at 11
References, PMID: 26086376, 21554508, 8991089, 24865970, 19208625, 26344566, 18359941, 27597759
Followed by: step 4

4. PEX2:PEX10:PEX12:Ub:PEX5L:PEX7:PEX13:PEX14 binds PEX1:PEX6:PEX26 and ZFAND6
PEX1:PEX6:PEX26 [peroxisomal membrane] + PEX2:PEX10:PEX12:Ub:PEX5L:PEX7:PEX13:PEX14 [peroxisomal membrane] + ZFAND6 [cytosol] → PEX2:PEX10:PEX12:Ub:PEX5L:PEX7:PEX13:PEX14:PEX1:PEX6:PEX26:ZFAND6 [peroxisomal membrane]
Where:
  PEX1:PEX6:PEX26 = complex of 3 PEX6, 3 PEX1, PEX26
  PEX2:PEX10:PEX12:Ub:PEX5L:PEX7:PEX13:PEX14:PEX1:PEX6:PEX26:ZFAND6 = complex of PEX1:PEX6:PEX26, PEX2:PEX10:PEX12:Ub:PEX5L:PEX7:PEX13:PEX14, ZFAND6
References, PMID: 16854980, 12717447, 15858711, 21980954, 25016021
Followed by: step 5

5. PEX1:PEX6:PEX26:ZFAND6 dissociates Ub:PEX5L and PEX7 from PEX14:PEX13:PEX2:PEX10:PEX12 and translocates PEX5L and PEX7 from the peroxisomal membrane to the cytosol
ATP [cytosol] + PEX2:PEX10:PEX12:Ub:PEX5L:PEX7:PEX13:PEX14:PEX1:PEX6:PEX26:ZFAND6 [peroxisomal membrane] → ADP [cytosol] + PEX1:PEX6:PEX26 [peroxisomal membrane] + PEX13:PEX14:PEX2:PEX10:PEX12 [peroxisomal membrane] + PEX7 [cytosol] + Ub:PEX5L [cytosol] + ZFAND6 [cytosol]
Catalyst: PEX2:PEX10:PEX12:Ub:PEX5L:PEX7:PEX13:PEX14:PEX1:PEX6:PEX26:ZFAND6 [peroxisomal membrane], ATPase-coupled transmembrane transporter activity (EC 7.2.2)
References, PMID: 28521612, 24865970, 21980954, 25016021, 9539740, 28611990
Followed by: step 11

6. PEX5S,L:Cargo binds PEX13:PEX14:PEX2:PEX10:PEX12 (Docking and Translocation Module)
PEX13:PEX14:PEX2:PEX10:PEX12 [peroxisomal membrane] + PEX5S,L:Cargo protein [cytosol] → PEX5S,L:Cargo:PEX13:PEX14:PEX2:PEX10:PEX12 [peroxisomal membrane]
Where:
  PEX5S,L:Cargo protein = complex of Cargo proteins containing PTS1, PEX5
  Cargo proteins containing PTS1 = any of ACOX1, ACOX2, ACOX3(2-700), EHHADH, ECI2(39-394), DECR2, ECH1(1-328), PECR, HACL1, CRAT, CROT, ACOT8, LOC110255331(1-483), CAT, DAO, A0A8D0SGQ9, HAO1, HAO2, SLC27A2, GNPAT, IDH1, AGXT, PIPOX, EPHX2, GSTK1(2-226), PAOX, MLYCD(40-493), HMGCL(1-325), NUDT7, IDE, LONP2, NUDT19(1-375), BAAT, DHRS4, NOS2, MPV17, A0A287BCT2, TYSND1
  PEX5S,L:Cargo:PEX13:PEX14:PEX2:PEX10:PEX12 = complex of PEX13:PEX14:PEX2:PEX10:PEX12, PEX5S,L:Cargo protein
References, PMID: 9653144, 19197237, 8858165, 23963456, 24235149, 10022913, 21976670, 28765278, 19584060
Followed by: step 7

7. Cargo of PEX5S,L translocates from the cytosol to the peroxisomal matrix
PEX5S,L:Cargo:PEX13:PEX14:PEX2:PEX10:PEX12 [peroxisomal membrane] → PEX5S,L:PEX13:PEX14:PEX2:PEX10:PEX12 [peroxisomal membrane] + Cargo proteins containing PTS1 [peroxisomal matrix]
Where:
  PEX5S,L:PEX13:PEX14:PEX2:PEX10:PEX12 = complex of PEX2:PEX10:PEX12, PEX5, PEX13:PEX14
References, PMID: 7719337, 26220973, 23963456, 19632994, 12885776, 18712838, 28787099, 28765278, 7790377
Followed by: step 8
Leads on, in another pathway, to: TYSND1 cleaves TYSND1 (in TYSND1 cleaves peroxisomal proteins)

8. PEX2:PEX10:PEX12 binds PEX5S,L (in PEX5S:PEX13:PEX14) and Ub:UBE2D1,2,3
PEX5S,L:PEX13:PEX14:PEX2:PEX10:PEX12 [peroxisomal membrane] + Ub:UBE2D1,2,3 [cytosol] → PEX2:PEX10:PEX12:PEX5S,L:Ub:UBE2D1,2,3:PEX13:PEX14 [peroxisomal membrane]
Where:
  PEX2:PEX10:PEX12:PEX5S,L:Ub:UBE2D1,2,3:PEX13:PEX14 = complex of PEX5S,L:PEX13:PEX14:PEX2:PEX10:PEX12, Ub:UBE2D1,2,3
References, PMID: 21554508, 17726030, 10562279, 19208625, 18359941
Followed by: step 9

9. PEX2:PEX10:PEX12 monoubiquitinates PEX5S,L at cysteine-11
PEX2:PEX10:PEX12:PEX5S,L:Ub:UBE2D1,2,3:PEX13:PEX14 [peroxisomal membrane] → UBE2D1,2,3 [cytosol] + PEX2:PEX10:PEX12:Ub:PEX5S,L:PEX13:PEX14 [peroxisomal membrane]
Catalyst: PEX2:PEX10:PEX12:PEX5S,L:Ub:UBE2D1,2,3:PEX13:PEX14 [peroxisomal membrane], ubiquitin protein ligase activity (EC 2.3.2.-)
Where:
  PEX2:PEX10:PEX12:Ub:PEX5S,L:PEX13:PEX14 = complex of PEX2:PEX10:PEX12, PEX13:PEX14, Ub:PEX5L
References, PMID: 24662292, 26086376, 21554508, 8991089, 17726030, 19208625, 26344566, 18359941, 27597759
Followed by: step 10

10. PEX2:PEX10:PEX12:Ub:PEX5S,L:PEX13:PEX14 binds PEX1:PEX6:PEX26 and ZFAND6
PEX1:PEX6:PEX26 [peroxisomal membrane] + PEX2:PEX10:PEX12:Ub:PEX5S,L:PEX13:PEX14 [peroxisomal membrane] + ZFAND6 [cytosol] → PEX2:PEX10:PEX12:Ub:PEX5S,L:PEX1:PEX6:PEX26:ZFAND6 [peroxisomal membrane]
Where:
  PEX2:PEX10:PEX12:Ub:PEX5S,L:PEX1:PEX6:PEX26:ZFAND6 = complex of PEX1:PEX6:PEX26, PEX2:PEX10:PEX12:Ub:PEX5S,L:PEX13:PEX14, ZFAND6
References, PMID: 16854980, 12717447, 15858711, 21980954, 25016021

11. USP9X binds Ub:PEX5L
USP9X + Ub:PEX5L → USP9X:Ub:PEX5L
Location: cytosol
Where:
  USP9X:Ub:PEX5L = complex of USP9X, Ub:PEX5L
References, PMID: 22371489
Followed by: step 12

12. USP9X hydrolyzes Ub:PEX5L yielding PEX5L and Ubiquitin
USP9X:Ub:PEX5L + H2O → USP9X + PEX5 + ubiquitin
Location: cytosol
Catalyst: USP9X:Ub:PEX5L, cysteine-type deubiquitinase activity (active unit: USP9X) (EC 3.4.19.12)
References, PMID: 19208625, 22371489

13. PEX7 binds cargo proteins containing PTS2
PEX7 + Cargo proteins containing PTS2 → PEX7:Cargo proteins
Location: cytosol
References, PMID: 9090383, 9090382, 11931631, 11781871, 22057399, 25538232, 9090381, 10673331

Participating genes (sub-pathways included) (58): A0A287BCT2, A0A8D0SGQ9, ACAA1, ACOT8, ACOX1, ACOX2, ACOX3, AGPS, AGXT, BAAT, CAT, CRAT, CROT, DAO, DECR2, DHRS4, ECH1, ECI2, EHHADH, EPHX2, GNPAT, GSTK1, HACL1, HAO1, HAO2, HMGCL, IDE, IDH1, LOC110255331, LONP2, MLYCD, MPV17, NOS2, NUDT19, NUDT7, PAOX, PECR, PEX1, PEX10, PEX12, PEX14, PEX2, PEX26, PEX5, PEX6, PEX7, PHYH, PIPOX, RPS27A, SLC27A2, TYSND1, UBA52, UBC, UBE2D1, UBE2D2, UBE2D3, USP9X, ZFAND6